One subsystem of EMBL GEMs Leeia oryzae DSM 17879, a genome-scale metabolic model of Leeia oryzae DSM 17879: 22 reactions and 20 genes.
The model file names no subsystems; reactions are grouped by the subsystem or pathway that their identifiers have in BiGG, VMH, KEGG or MetaCyc, so a group may be only a fragment of its pathway.

1. Adenylosuccinate synthase, EC 6.3.4.4
   L-Aspartate + GTP + IMP -> N6-(1,2-Dicarboxyethyl)-AMP + GDP + 2 H+ + Phosphate  (cytosol)
   Genes: WP_018149901.1

2. Adenylsuccinate lyase, EC 4.3.2.2
   N6-(1,2-Dicarboxyethyl)-AMP <-> AMP + Fumarate  (cytosol)
   Genes: WP_018150703.1

3. Adenylosuccinate lyase, EC 4.3.2.2
   (S)-2-[5-Amino-1-(5-phospho-D-ribosyl)imidazole-4-carboxamido]succinate <-> 5-Amino-1-(5-Phospho-D-ribosyl)imidazole-4-carboxamide + Fumarate  (cytosol)
   Genes: WP_018150703.1

4. Phosphoribosylaminoimidazolecarboxamide formyltransferase, EC 2.1.2.3
   10-Formyltetrahydrofolate + 5-Amino-1-(5-Phospho-D-ribosyl)imidazole-4-carboxamide <-> 5-Formamido-1-(5-phospho-D-ribosyl)imidazole-4-carboxamide + 5,6,7,8-Tetrahydrofolate  (cytosol)
   Genes: WP_018151286.1

5. IMP cyclohydrolase, EC 3.5.4.10
   H2O + IMP <-> 5-Formamido-1-(5-phospho-D-ribosyl)imidazole-4-carboxamide  (cytosol)
   Genes: WP_018151286.1

6. Phosphoribosylglycinamide formyltransferase, EC 2.1.2.2
   10-Formyltetrahydrofolate + N1-(5-Phospho-D-ribosyl)glycinamide <-> N2-Formyl-N1-(5-phospho-D-ribosyl)glycinamide + H+ + 5,6,7,8-Tetrahydrofolate  (cytosol)
   Genes: WP_018149858.1

7. Phosphoribosylformylglycinamidine synthase, EC 6.3.5.3
   ATP + N2-Formyl-N1-(5-phospho-D-ribosyl)glycinamide + L-Glutamine + H2O -> ADP + 2-(Formamido)-N1-(5-phospho-D-ribosyl)acetamidine + L-Glutamate + H+ + Phosphate  (cytosol)
   Genes: WP_026182705.1

8. Phosphoribosylaminoimidazole synthase, EC 6.3.3.1
   ATP + 2-(Formamido)-N1-(5-phospho-D-ribosyl)acetamidine -> ADP + 5-amino-1-(5-phospho-D-ribosyl)imidazole + 2 H+ + Phosphate  (cytosol)
   Genes: WP_018149857.1

9. Aspartate carbamoyltransferase, EC 2.1.3.2
   L-Aspartate + Carbamoyl phosphate -> N-Carbamoyl-L-aspartate + H+ + Phosphate  (cytosol)
   Genes: WP_018152560.1

10. Dihydroorotase, EC 3.5.2.3
   (S)-Dihydroorotate + H2O <-> N-Carbamoyl-L-aspartate + H+  (cytosol)
   Genes: WP_018151221.1

11. CTP synthase (glutamine), EC 6.3.4.2
   ATP + L-Glutamine + H2O + UTP -> ADP + CTP + L-Glutamate + 2 H+ + Phosphate  (cytosol)
   Genes: WP_018150224.1 or WP_018151737.1

12. Dihydoorotic acid dehydrogenase (quinone8)
   (S)-Dihydroorotate + Ubiquinone-8 -> Orotate + Ubiquinol-8  (cytosol)
   Genes: WP_018151007.1

13. Orotate phosphoribosyltransferase, EC 2.4.2.10
   Orotidine 5'-phosphate + Diphosphate <-> Orotate + 5-Phospho-alpha-D-ribose 1-diphosphate  (cytosol)
   Genes: WP_026182827.1

14. Glutamine phosphoribosyldiphosphate amidotransferase, EC 2.4.2.14
   L-Glutamine + H2O + 5-Phospho-alpha-D-ribose 1-diphosphate -> L-Glutamate + Diphosphate + 5-Phospho-beta-D-ribosylamine  (cytosol)
   Genes: WP_018149924.1

15. Phosphoribosylglycinamide synthase, EC 6.3.4.13
   ATP + Glycine + 5-Phospho-beta-D-ribosylamine <-> ADP + N1-(5-Phospho-D-ribosyl)glycinamide + H+ + Phosphate  (cytosol)
   Genes: WP_018151120.1

16. Dihydroorotic acid (menaquinone-8)
   (S)-Dihydroorotate + Menaquinone 8 -> Menaquinol 8 + Orotate  (cytosol)
   Genes: WP_018151007.1

17. Dihydoorotic acid dehydrogenase  irreversible, EC 1.3.99.11
   (S)-Dihydroorotate + O2 -> Hydrogen peroxide + Orotate  (cytosol)
   Genes: WP_018151007.1

18. IMP dehydrogenase, EC 1.1.1.205
   H2O + IMP + NAD+ -> H+ + NADH + Xanthosine 5'-phosphate  (cytosol)
   Genes: WP_018150282.1 or WP_018152056.1

19. GMP synthase, EC 6.3.5.2
   ATP + Ammonium + Xanthosine 5'-phosphate -> AMP + GMP + 2 H+ + Diphosphate  (cytosol)
   Genes: WP_018152227.1

20. GMP synthase, EC 6.3.5.2
   ATP + L-Glutamine + H2O + Xanthosine 5'-phosphate -> AMP + L-Glutamate + GMP + 2 H+ + Diphosphate  (cytosol)
   Genes: WP_018150832.1 or WP_018152227.1

21. Orotidine-5'-phosphate decarboxylase, EC 4.1.1.23
   H+ + Orotidine 5'-phosphate -> CO2 + UMP  (cytosol)
   Genes: WP_018149920.1

22. Phosphoribosylaminoimidazolesuccinocarboxamide synthase, EC 6.3.2.6
   5-amino-1-(5-phospho-D-ribosyl)imidazole-4-carboxylate + L-Aspartate + ATP -> (S)-2-[5-Amino-1-(5-phospho-D-ribosyl)imidazole-4-carboxamido]succinate + ADP + H+ + Phosphate  (cytosol)
   Genes: WP_018152528.1

Genes: WP_018150703.1, WP_018149901.1, WP_018151286.1, WP_018152560.1, WP_018150224.1, WP_018151737.1, WP_018151007.1, WP_018151221.1, WP_018149858.1, WP_018149924.1, WP_018152227.1, WP_018150832.1, WP_018150282.1, WP_018152056.1, WP_018149920.1, WP_026182827.1, WP_018151120.1, WP_018149857.1, WP_018152528.1, WP_026182705.1

Subsystem: Purine and Pyrimidine Biosynthesis